Target: Zbtb7a
Organism: Mus musculus (translated from human by orthology)
Identifier: O88939
Protein name: Zinc finger and BTB domain-containing protein 7A

Regulation collected from pathway and interaction resources:
Signalling regulators without a cited paper, each activates Zbtb7a: Pik3ca [Cui2007, Wang]
Binding partners, no direction known: Bcl6 [HPRD, Lit-BM-17; PMID 9927193]; Khdrbs1 [IntAct, Lit-BM-17; PMID 24514149]; Rela [BioGRID, Lit-BM-17; PMID 29813070, 15917220]; Sp1 [BioGRID, HPRD; PMID 18368381, 33051436, 12004059]; Zbtb7a [BioGRID, HINT, HPRD; PMID 17189472, 21804610, 34592153, 36626981, 37013936, 9973611]